Pathway: Lysine biosynthesis - Lacticaseibacillus casei 12A
KEGG pathway lcx00300
Organism: Lacticaseibacillus casei 12A (Prokaryotes > Bacteria > Bacilli > Lacticaseibacillus)
The steps and any description are KEGG's general ones. This genome's genes are matched to them by orthology.
Class: Metabolism > Amino acid metabolism

[Lysine biosynthesis, acetyl-DAP pathway, aspartate => lysine (module M00525, complete in this genome)]
(1) L-Aspartate => 4-Phospho-L-aspartate. ATP + L-Aspartate <=> ADP + 4-Phospho-L-aspartate (R00480, EC 2.7.2.4). Catalysed by aspartate kinase: LCA12A_1036, LCA12A_0695.
(2) 4-Phospho-L-aspartate => L-Aspartate 4-semialdehyde. L-Aspartate 4-semialdehyde + Orthophosphate + NADP+ <=> 4-Phospho-L-aspartate + NADPH + H+ (R02291, EC 1.2.1.11). Catalysed by aspartate-semialdehyde dehydrogenase: LCA12A_1038.
(3) L-Aspartate 4-semialdehyde => (2S,4S)-4-Hydroxy-2,3,4,5-tetrahydrodipicolinate. L-Aspartate 4-semialdehyde + Pyruvate <=> (2S,4S)-4-Hydroxy-2,3,4,5-tetrahydrodipicolinate + H2O (R10147, EC 4.3.3.7). Catalysed by 4-hydroxy-tetrahydrodipicolinate synthase: LCA12A_1032, LCA12A_0403.
(4) (2S,4S)-4-Hydroxy-2,3,4,5-tetrahydrodipicolinate => 2,3,4,5-Tetrahydrodipicolinate. 2,3,4,5-Tetrahydrodipicolinate + NAD+ + H2O <=> (2S,4S)-4-Hydroxy-2,3,4,5-tetrahydrodipicolinate + NADH + H+ (R04198, EC 1.17.1.8). Catalysed by 4-hydroxy-tetrahydrodipicolinate reductase: LCA12A_1031. Alternatively: 2,3,4,5-Tetrahydrodipicolinate + NADP+ + H2O <=> (2S,4S)-4-Hydroxy-2,3,4,5-tetrahydrodipicolinate + NADPH + H+ (R04199, EC 1.17.1.8). Catalysed by 4-hydroxy-tetrahydrodipicolinate reductase: LCA12A_1031.
(5) 2,3,4,5-Tetrahydrodipicolinate => N-Acetyl-L-2-amino-6-oxopimelate. 2,3,4,5-Tetrahydrodipicolinate + Acetyl-CoA + H2O <=> N-Acetyl-L-2-amino-6-oxopimelate + CoA (R04364, EC 2.3.1.89). Catalysed by tetrahydrodipicolinate N-acetyltransferase: LCA12A_1034.
(6) N-Acetyl-L-2-amino-6-oxopimelate => N6-Acetyl-LL-2,6-diaminoheptanedioate. N6-Acetyl-LL-2,6-diaminoheptanedioate + 2-Oxoglutarate <=> N-Acetyl-L-2-amino-6-oxopimelate + L-Glutamate (R04467, EC 2.6.1.-). Catalysed by aminotransferase: LCA12A_0007, LCA12A_0700.
(7) N6-Acetyl-LL-2,6-diaminoheptanedioate <=> LL-2,6-Diaminoheptanedioate. N6-Acetyl-LL-2,6-diaminoheptanedioate + H2O <=> Acetate + LL-2,6-Diaminoheptanedioate (R02733, EC 3.5.1.47). Catalysed by N-acetyldiaminopimelate deacetylase: LCA12A_1033.
(8) LL-2,6-Diaminoheptanedioate <=> meso-2,6-Diaminoheptanedioate (R02735, EC 5.1.1.7). Catalysed by diaminopimelate epimerase: LCA12A_1037.
(9) meso-2,6-Diaminoheptanedioate => L-Lysine. meso-2,6-Diaminoheptanedioate <=> L-Lysine + CO2 (R00451, EC 4.1.1.20). Catalysed by diaminopimelate decarboxylase: LCA12A_1035.

[Further reactions]
  2-Oxoadipate <=> L-2-Aminoadipate. L-2-Aminoadipate + 2-Oxoglutarate <=> 2-Oxoadipate + L-Glutamate (R01939, EC 2.6.1.39). Catalysed by 2-aminoadipate transaminase: LCA12A_0314.
  N-Succinyl-LL-2,6-diaminoheptanedioate => LL-2,6-Diaminoheptanedioate. N-Succinyl-LL-2,6-diaminoheptanedioate + H2O <=> Succinate + LL-2,6-Diaminoheptanedioate (R02734, EC 3.5.1.18). Catalysed by succinyl-diaminopimelate desuccinylase: LCA12A_0120, LCA12A_1391.
  meso-2,6-Diaminoheptanedioate => UDP-N-acetylmuramoyl-L-alanyl-gamma-D-glutamyl-meso-2,6-diaminopimelate. ATP + UDP-N-acetylmuramoyl-L-alanyl-D-glutamate + meso-2,6-Diaminoheptanedioate <=> ADP + Orthophosphate + UDP-N-acetylmuramoyl-L-alanyl-gamma-D-glutamyl-meso-2,6-diaminopimelate (R02788, EC 6.3.2.13). Catalysed by UDP-N-acetylmuramoyl-L-alanyl-D-glutamate--2,6-diaminopimelate ligase: LCA12A_1165.
  UDP-N-acetylmuramoyl-L-alanyl-gamma-D-glutamyl-meso-2,6-diaminopimelate => UDP-N-acetylmuramoyl-L-alanyl-D-glutamyl-6-carboxy-L-lysyl-D-alanyl-D-alanine. ATP + UDP-N-acetylmuramoyl-L-alanyl-gamma-D-glutamyl-meso-2,6-diaminopimelate + D-Alanyl-D-alanine <=> ADP + Orthophosphate + UDP-N-acetylmuramoyl-L-alanyl-D-glutamyl-6-carboxy-L-lysyl-D-alanyl-D-alanine (R04617, EC 6.3.2.10). Catalysed by UDP-N-acetylmuramoyl-tripeptide--D-alanyl-D-alanine ligase: LCA12A_0234.
  L-Homoserine <=> L-Aspartate 4-semialdehyde. L-Homoserine + NAD+ <=> L-Aspartate 4-semialdehyde + NADH + H+ (R01773, EC 1.1.1.3). Catalysed by homoserine dehydrogenase: LCA12A_0694.
  L-Homoserine <=> L-Aspartate 4-semialdehyde. L-Homoserine + NADP+ <=> L-Aspartate 4-semialdehyde + NADPH + H+ (R01775, EC 1.1.1.3). Catalysed by homoserine dehydrogenase: LCA12A_0694.

[Modules complete in this genome]
  Lysine biosynthesis, acetyl-DAP pathway, aspartate => lysine (M00525)
